Folate biosynthesis in Klebsiella quasipneumoniae
Subsystem of 1463165.411 (emmamglass/ProbioticsAndWomensHealth), a genome-scale metabolic model of Klebsiella quasipneumoniae. It holds 17 reactions and 22 genes.
The model file names no subsystems; reactions are grouped by the subsystem or pathway that their identifiers have in BiGG, VMH, KEGG or MetaCyc, so a group may be only a fragment of its pathway.
Identifiers like hco:LOKO_02855 are KEGG genes, often of other species, which seem to stand in for this genome's matching genes.

reaction | equation | compartment | EC | gene rule | PMID
rxn20499_c: Aminodeoxychorismate Synthase | Chorismate + L-Glutamine <=> ADC + L-Glutamate | cytosol | 2.6.1.85 | hco:LOKO_02855 or rha:RHA1_ro06665 or kqu:AVR78_02575 or kqu:AVR78_20725 | -
rxn19488_c: 7,8-dihydrofolate synthetase | ATP + L-Glutamate + Dihydropteroate => ADP + Phosphate + H+ + Dihydrofolate | cytosol | 6.3.2.12, 6.3.2.17 | ebu:CUC76_22840 | -
rxn19071_c: Aminodeoxychorismate Lyase | ADC => Pyruvate + H+ + ABEE | cytosol | 4.1.3.38 | ebu:CUC76_05760 | -
rxn30380_c: (2-amino-4-hydroxy-7,8-dihydropteridin-6-yl)methyl-diphosphate:4-aminobenzoate 2-amino-4-hydroxydihydropteridine-6-methenyltransferase | ABEE + 2-Amino-4-hydroxy-6-hydroxymethyl-7-8-dihydropteridinediphosphate => Dihydropteroate + PPi | cytosol | 2.5.1.15 | kqu:AVR78_01790 | -
rxn30369_c: 2-Amino-4-hydroxy-6-hydroxymethyl-7,8-dihydropteridine:4- | ABEE + 6-hydroxymethyl dihydropterin <=> H2O + Dihydropteroate | cytosol | 2.5.1.15 | kqu:AVR78_01790 | -
rxn24829_c: Molybdenum Cofactor Biosynthesis Protein 1 | H2O + GTP => 8-amino-2,12,12-trihydroxy-4,4a,5a,6,9,10,11,11a,12,12a-decahydro-[1,3,2]dioxaphosphinino[4',5':5,6]pyrano[3,2-g]pteridine 2-oxide + PPi + H+ | cytosol | 4.1.99.18 | dds:Ddes_1269 or kqu:AVR78_12760 or noo:FE634_09980 or mtuh:I917_06110 | -
rxn00302_c: Gtp 8,9-Hydrolase | H2O + GTP => Formamidopyrimidine nucleoside triphosphate + H+ | cytosol | 3.5.4.16 | kqu:AVR78_22205 or ruk:A4V00_00365 | -
rxn03419_c: Formamidopyrimidine Nucleoside Triphosphate Amidohydrolase | H2O + Formamidopyrimidine nucleoside triphosphate <=> 2,5-Diaminopyrimidine nucleoside triphosphate + Formate + H+ | cytosol | 3.5.4.16 | kqu:AVR78_22205 or ruk:A4V00_00365 | -
rxn03421_c: 2,5-Diaminopyrimidine Nucleoside Triphosphate Mutase | 2,5-Diaminopyrimidine nucleoside triphosphate <=> 2,5-Diamino-6-(5'-triphosphoryl-3',4'-trihydroxy-2'-oxopentyl)- amino-4-oxopyrimidine | cytosol | 3.5.4.16 | kqu:AVR78_22205 or ruk:A4V00_00365 | -
rxn03174_c: 2-Amino-4-Hydroxy-6-(Erythro-1,2,3-Trihydroxypropyl) Dihydropteridine Triphosphate Hydrolase | 2,5-Diamino-6-(5'-triphosphoryl-3',4'-trihydroxy-2'-oxopentyl)- amino-4-oxopyrimidine => H2O + 7,8-Dihydroneopterin 3'-triphosphate | cytosol | 3.5.4.16 | kqu:AVR78_22205 or ruk:A4V00_00365 | -
rxn03167_c: 2-Amino-4-Hydroxy-6-(Erythro-1,2,3-Trihydroxypropyl) Dihydropteridine Triphosphate Phosphohydrolase (Alkaline Optimum) | 7,8-Dihydroneopterin 3'-triphosphate + 3 H2O => Dihydroneopterin + 3 Phosphate + 2 H+ | cytosol | 3.1.3.1 | llm:llmg_1854 or kqu:AVR78_09995 | -
rxn30368_c: Dihydroneopterin Aldolase | Dihydroneopterin <=> Glycolaldehyde + 6-hydroxymethyl dihydropterin | cytosol | 4.1.2.25 | kpn:KPN_03462 or pbf:CFX0092_A3388 | -
rxn30396_c: 2-amino-4-hydroxy-6-hydroxymethyldihydropteridine diphosphokinase | 6-hydroxymethyl dihydropterin + ATP <=> AMP + 2-Amino-4-hydroxy-6-hydroxymethyl-7-8-dihydropteridinediphosphate + 2 H+ | cytosol | 2.7.6.3 | ebu:CUC76_10920 | -
rxn02986_c: 2-Amino-4-Hydroxy-6-(Erythro-1,2,3-Trihydroxypropyl) Dihydropteridine Triphosphate Lyase | 7,8-Dihydroneopterin 3'-triphosphate <=> 6-Pyruvoyltetrahydropterin + Triphosphate | cytosol | 4.2.3.12 | kpn:KPN_03120 | -
rxn16806_c: 7,8-Dihydroneopterin 3'-Triphosphate Acetaldehyde-Lyase (6-Carboxy-5,6,7,8-Tetrahydropterin And Triphosphate-Forming) | H2O + 7,8-Dihydroneopterin 3'-triphosphate <=> 2-amino-4-oxo-3,4,5,6,7,8-hexahydropteridine-6-carboxylate + H+ + Acetaldehyde + Triphosphate | cytosol | 4.1.2.50 | kpn:KPN_03120 | -
rxn03173_c: Dihydroneopterin triphosphate pyrophosphatase | H2O + 7,8-Dihydroneopterin 3'-triphosphate => Dihydroneopterin phosphate + PPi + H+ | cytosol | 3.6.1.-, 3.6.1.67 | azd:CDA09_17720 or kpn:KPN_02379 | -
rxn16824_c: 7-carboxy-7-carbaguanine:ammonia ligase (ADP-forming) | 2-amino-4-oxo-4,7-dihydro-3H-pyrrolo[2,3-d]pyrimidine-5-carboxylate + ATP + NH3 => 7-Cyano-7-deazaguanine + H2O + ADP + Phosphate + H+ | cytosol | 6.3.4.20 | kpv:KPNIH29_05950 | -